Pyridoxal 5'-phosphate salvage in Riemerella anatipestifer ATCC 11845 = DSM 15868

Class: Cofactor metabolism. Proteins placed by automatic annotation (unreviewed entries).

Sub-pathway: pyridoxal 5'-phosphate from pyridoxine 5'-phosphate
Step 1 of 1: pyridoxal 5'-phosphate synthase (EC 1.4.3.5). Genes: pdxH (RA0C_0756, E4T9L8)
  pyridoxine 5'-phosphate + O2 = pyridoxal 5'-phosphate + H2O2 [RHEA:15149]
  pyridoxamine 5'-phosphate + O2 + H2O = pyridoxal 5'-phosphate + H2O2 + NH4(+) [RHEA:15817]
